Exchange/demand reaction in Paenibacillus barengoltzii G22
Subsystem of AGORA2 Paenibacillus barengoltzii G22, a genome-scale metabolic model of Paenibacillus barengoltzii G22, version 2.01. It holds 169 reactions and 119 genes.
Reactions are grouped by the subsystem they have in other AGORA2 strains.

1. Demand for ATP, Cytosolic
   ATP + H2O -> ADP + H+ + phosphate  (cytoplasm)
   MetaNetX MNXR892

2. DNA replication
   -> DNA replication  (cytoplasm)
   Genes: g.31355.CDS.826 and g.31355.CDS.4145 and unknown gene and g.31355.CDS.1984 and g.31355.CDS.1855 and g.31355.CDS.1988 and g.31355.CDS.1796 and g.31355.CDS.957 and g.31355.CDS.4132 and g.31355.CDS.393 and g.31355.CDS.4005 and g.31355.CDS.1632 and g.31355.CDS.1671 and g.31355.CDS.3389 and g.31355.CDS.4308 and g.31355.CDS.4087 and (g.31355.CDS.1651 or g.31355.CDS.2652) and (g.31355.CDS.3221 or g.31355.CDS.3057) and g.31355.CDS.1139 and g.31355.CDS.4048 and g.31355.CDS.4037 and g.31355.CDS.4319 and (g.31355.CDS.4186 or g.31355.CDS.1560)

3. Protein biosynthesis
   -> Protein biosynthesis  (cytoplasm)
   Genes: g.31355.CDS.4028 and g.31355.CDS.517 and g.31355.CDS.966 and g.31355.CDS.769 and g.31355.CDS.93 and g.31355.CDS.460 and g.31355.CDS.726 and g.31355.CDS.994 and g.31355.CDS.237 and g.31355.CDS.1964 and g.31355.CDS.343 and g.31355.CDS.1364 and g.31355.CDS.869 and g.31355.CDS.607 and g.31355.CDS.513 and g.31355.CDS.4 and g.31355.CDS.4301 and g.31355.CDS.1415 and g.31355.CDS.680 and g.31355.CDS.1573 and g.31355.CDS.4007 and g.31355.CDS.2031 and g.31355.CDS.41 and g.31355.CDS.438 and g.31355.CDS.350 and g.31355.CDS.543 and g.31355.CDS.646 and g.31355.CDS.284 and g.31355.CDS.334 and g.31355.CDS.2995 and g.31355.CDS.52 and g.31355.CDS.695 and (g.31355.CDS.1524 or g.31355.CDS.1521) and g.31355.CDS.502 and g.31355.CDS.884 and g.31355.CDS.773 and unknown gene and g.31355.CDS.232 and g.31355.CDS.4067 and g.31355.CDS.708 and g.31355.CDS.971 and g.31355.CDS.1204 and g.31355.CDS.1463 and g.31355.CDS.649 and g.31355.CDS.742 and unknown gene and g.31355.CDS.641 and g.31355.CDS.83 and g.31355.CDS.591 and g.31355.CDS.969 and g.31355.CDS.191 and (g.31355.CDS.2384 or g.31355.CDS.4035 or g.31355.CDS.2217) and g.31355.CDS.4304 and g.31355.CDS.829 and g.31355.CDS.838 and g.31355.CDS.648 and (g.31355.CDS.3448 or g.31355.CDS.4052) and g.31355.CDS.814 and g.31355.CDS.2117 and g.31355.CDS.1812 and unknown gene and (g.31355.CDS.4110 or g.31355.CDS.425) and g.31355.CDS.927 and g.31355.CDS.1515 and g.31355.CDS.820 and g.31355.CDS.4289 and g.31355.CDS.6 and g.31355.CDS.2976 and g.31355.CDS.380 and g.31355.CDS.4274 and g.31355.CDS.454 and g.31355.CDS.97 and g.31355.CDS.2860 and g.31355.CDS.179 and g.31355.CDS.786 and g.31355.CDS.90 and g.31355.CDS.926

4. RNA transcription
   -> RNA transcription  (cytoplasm)
   Genes: g.31355.CDS.7 and g.31355.CDS.2251 and (g.31355.CDS.4346 or g.31355.CDS.3817 or g.31355.CDS.2824) and g.31355.CDS.1657 and g.31355.CDS.1188 and g.31355.CDS.328 and g.31355.CDS.592 and (g.31355.CDS.923 or g.31355.CDS.1264) and unknown gene and g.31355.CDS.1177 and g.31355.CDS.4030 and g.31355.CDS.4315 and g.31355.CDS.1384

Boundary reactions, cytoplasm, leaves the system: 5-Methylthio-D-ribose; Hydroquinone; Biotin; 5-Deoxyadenosine; L-homocysteine; teichuronic acid (GlcA + GalNac, 45 repeating unit); [ThiS protein].

Boundary reactions, cytoplasm, both ways: 4,5-dihydroxy-2,3-pentanedione; Produced biomass; Peptidoglycan polymer (n-1 subunits); Sulfur; Thiocarboxy-[ThiS protein].

Boundary reactions, extracellular, both ways: 1,2-Diacyl-sn-glycerol (dioctadecanoyl, n-C18:0); meso-2,6-Diaminoheptanedioate; (3,4-dihydroxyphenyl)acetate; L-dopa; 3-Hydroxyphenylacetate; 3-methyl-2-oxopentanoate; 4-Amino-5-hydroxymethyl-2-methylpyrimidine; 5-hydroxy-L-tryptophan; 7-Aminoclonazepam; L-cysteate(1-); Acetate; Acetaldehyde; N-acetyl-D-glucosamine; (R)-Acetoin; Adenosylcobalamin; D-alanine; L-alanine; L-alanyl-L-aspartate; L-alanyl-L-glutamine; L-alanyl-L-glutamate; L-alanylglycine; L-alanyl-L-histidine; L-alanyl-L-leucine; L-alanyl-L-threonine; 7-Amino Nitrozepam; L-arabinose; Arabinotriose; Arbutin; Arsenobetaine; arsenite; arsenate; butanesulfonate; benzoate; Benzamide; calcium(2+); Cob(I)alamin; Cob(II)alamin; Cadmium; L-cysteinylglycine; Chloramphenicol; Chloride; Carbon dioxide; Co2+; chromate; crotonobetaine; Cu2+; Clonazepam; Dextrin; Gemcitabine; 2,2-Difluorodeoxyuridine; Dopamine; 2-deoxy-D-ribose; ethanesulfonate; Ethanol; Fe2+; Fe3+; Folate; Formate; D-Fructose; D-Galactose; galactitol; D-Glucosamine; gamma-butyrobetaine; glycolaldehyde; D-glucose; D-gluconate; L-glutamine; Glycine; Glycyl-L-asparagine; Glycyl-L-aspartate; glycine betaine; Glycerol 3-phosphate; Gly-Cys; Glycyl-L-glutamine; Glycyl-L-glutamate; Glycylleucine; Glycyl-L-methionine; Glycylphenylalanine; Glycylproline; Glycyl-L-tyrosine; Guanine; proton; Hydrogen; Water; hexanesulfonate; Hg2+; Hypoxanthine; L-isoleucine; Isethionic acid; potassium; Lactulose; Lactose; L-leucine; L-lysine; Maltose; Maltohexaose; maltotriose; D-Mannose; mannotriose (beta-1,4); D-Methionine; L-methionine; L-methionyl-L-alanine; L-Methionine Sulfoxide; magnesium; Mn2+; D-Mannitol; Molybdate; 3-(n-Morpholino)Propanesulfonic Acid; Menaquinone 8; methanesulfonate; Nitrous oxide; Sodium; Nicotinate; Nitrosochloramphenicol; Ammonium; Nitric oxide; Nitrite; Nitrate; Nitrazepam, Benzalin, Neozepam; O2; Lead; p-Cresol; L-phenylalanine; Protoheme; hydrogenphosphate; Diphosphate; Phenylpropanoate; Putrescine; Pyridoxamine; Pyridoxal; Pyridoxine; D-ribose; Salicin; D-glucitol; D-serine; L-serine; sulfate; Spermidine; Serotonin; Stachyose; Succinate; Sucrose; sulfoacetate; Taurine; Thiamin; Trehalose; Tryptamine; thiosulfate(2-); uracil; L-valine.

Boundary reactions, extracellular, both ways: Xanthine; aldehydo-D-xylose; Zinc.

Genes: g.31355.CDS.826, g.31355.CDS.4145, g.31355.CDS.1984, g.31355.CDS.1855, g.31355.CDS.1988, g.31355.CDS.1796, g.31355.CDS.957, g.31355.CDS.4132, g.31355.CDS.393, g.31355.CDS.4005, g.31355.CDS.1632, g.31355.CDS.1671, g.31355.CDS.3389, g.31355.CDS.4308, g.31355.CDS.4087, g.31355.CDS.1651, g.31355.CDS.2652, g.31355.CDS.3221, g.31355.CDS.3057, g.31355.CDS.1139, g.31355.CDS.4048, g.31355.CDS.4037, g.31355.CDS.4319, g.31355.CDS.4186, g.31355.CDS.1560, g.31355.CDS.4028, g.31355.CDS.517, g.31355.CDS.966, g.31355.CDS.769, g.31355.CDS.93, g.31355.CDS.460, g.31355.CDS.726, g.31355.CDS.994, g.31355.CDS.237, g.31355.CDS.1964, g.31355.CDS.343, g.31355.CDS.1364, g.31355.CDS.869, g.31355.CDS.607, g.31355.CDS.513, g.31355.CDS.4, g.31355.CDS.4301, g.31355.CDS.1415, g.31355.CDS.680, g.31355.CDS.1573, g.31355.CDS.4007, g.31355.CDS.2031, g.31355.CDS.41, g.31355.CDS.438, g.31355.CDS.350, g.31355.CDS.543, g.31355.CDS.646, g.31355.CDS.284, g.31355.CDS.334, g.31355.CDS.2995, g.31355.CDS.52, g.31355.CDS.695, g.31355.CDS.1524, g.31355.CDS.1521, g.31355.CDS.502, g.31355.CDS.884, g.31355.CDS.773, g.31355.CDS.232, g.31355.CDS.4067, g.31355.CDS.708, g.31355.CDS.971, g.31355.CDS.1204, g.31355.CDS.1463, g.31355.CDS.649, g.31355.CDS.742, g.31355.CDS.641, g.31355.CDS.83, g.31355.CDS.591, g.31355.CDS.969, g.31355.CDS.191, g.31355.CDS.2384, g.31355.CDS.4035, g.31355.CDS.2217, g.31355.CDS.4304, g.31355.CDS.829, g.31355.CDS.838, g.31355.CDS.648, g.31355.CDS.3448, g.31355.CDS.4052, g.31355.CDS.814, g.31355.CDS.2117, g.31355.CDS.1812, g.31355.CDS.4110, g.31355.CDS.425, g.31355.CDS.927, g.31355.CDS.1515, g.31355.CDS.820, g.31355.CDS.4289, g.31355.CDS.6, g.31355.CDS.2976, g.31355.CDS.380, g.31355.CDS.4274, g.31355.CDS.454, g.31355.CDS.97, g.31355.CDS.2860, g.31355.CDS.179, g.31355.CDS.786, g.31355.CDS.90, g.31355.CDS.926, g.31355.CDS.7, g.31355.CDS.2251, g.31355.CDS.4346, g.31355.CDS.3817, g.31355.CDS.2824, g.31355.CDS.1657, g.31355.CDS.1188, g.31355.CDS.328, g.31355.CDS.592, g.31355.CDS.923, g.31355.CDS.1264, g.31355.CDS.1177, g.31355.CDS.4030, g.31355.CDS.4315, g.31355.CDS.1384